MapMan bin: Cell cycle organisation > mitosis and meiosis > meiotic recombination > DNA strand exchange > RAD51c-XRCC3 accessory DSB repair heterodimer > component XRCC3
Species: Trochodendron aralioides
Database: MapMan bin assignment (PLAZA 5.0)
Identifier: 13.3.5.4.3.2
Parent bin: Cell cycle organisation > mitosis and meiosis > meiotic recombination > DNA strand exchange > RAD51c-XRCC3 accessory DSB repair heterodimer

Genes assigned to this bin (1):
- TAR625G1447
